Lipoprotein biosynthesis (signal peptide cleavage) in Novosphingobium marinum

Class: Protein modification. Proteins placed by automatic annotation (unreviewed entries).

Other members. Genes: lspA (FHS75_002053, A0A7Y9XWA1)
